# mercaptopurine pharmacokinetics pathway

Organism: Heterocephalus glaber
Source: Rat Genome Database Pathway Ontology annotations
Evidence codes: ISO sequence orthology

The pathway of processing - absorption, distribution, metabolism or elimination - of mercaptopurine. Genetic variations can result in changes in the availability of the drug.

Genes annotated directly: ISO from SMPDB (14):
Rac1, Impdh1, Slc28a2, Slc29a2, Hprt1, Xdh, Ppat, Adk, Gmps, Abcc5, Tpmt, Slc28a3, Abcc4, Slc29a1

Identifier: PW:0001943
Parent terms: is a mercaptopurine drug pathway
